Organism: Agreia pratensis. Proteins placed by automatic annotation (unreviewed entries).

Sub-pathway: L-methionine from S-methyl-5-thio-alpha-D-ribose 1-phosphate
Step 2 of 6: methylthioribulose 1-phosphate dehydratase (EC 4.2.1.109). Genes: mtnB (SAMN06296010_1556, A0A1X7JMV1)
  5-(methylsulfanyl)-D-ribulose 1-phosphate = 5-methylsulfanyl-2,3-dioxopentyl phosphate + H2O [RHEA:15549]
Step 3 of 6: acireductone synthase (EC 3.1.3.77). Genes: mtnC (SAMN06296010_1555, A0A1X7JME5)
  5-methylsulfanyl-2,3-dioxopentyl phosphate + H2O = 1,2-dihydroxy-5-(methylsulfanyl)pent-1-en-3-one + phosphate [RHEA:21700]
Step 5 of 6: acireductone dioxygenase (Ni(2+)-requiring) (EC 1.13.11.53); acireductone dioxygenase (Fe(2+)-requiring) (EC 1.13.11.54). Genes: mtnD (SAMN06296010_1562, A0A1X7JM79)
  1,2-dihydroxy-5-(methylsulfanyl)pent-1-en-3-one + O2 = 3-(methylsulfanyl)propanoate + CO + formate + 2 H(+) [RHEA:14161]
  1,2-dihydroxy-5-(methylsulfanyl)pent-1-en-3-one + O2 = 4-methylsulfanyl-2-oxobutanoate + formate + 2 H(+) [RHEA:24504]

Pathway: L-methionine biosynthesis via salvage pathway (amino-acid biosynthesis) in Agreia pratensis.
